Riboflavin biosynthesis in Phocaeicola massiliensis B84634 = Timone 84634 = DSM 17679 = JCM 13223

Class: Cofactor biosynthesis. Proteins placed by automatic annotation (unreviewed entries).

Sub-pathway: 2-hydroxy-3-oxobutyl phosphate from D-ribulose 5-phosphate
Step 1 of 1: 3,4-dihydroxy-2-butanone-4-phosphate synthase (EC 4.1.99.12); GTP cyclohydrolase II (EC 3.5.4.25). Genes: ribBA (HMPREF1534_00198, U6RQY5)
  D-ribulose 5-phosphate = (2S)-2-hydroxy-3-oxobutyl phosphate + formate + H(+) [RHEA:18457]
  GTP + 4 H2O = 2,5-diamino-6-hydroxy-4-(5-phosphoribosylamino)-pyrimidine + formate + 2 phosphate + 3 H(+) [RHEA:23704]

Sub-pathway: 5-amino-6-(D-ribitylamino)uracil from GTP
Step 2 of 4: diaminohydroxyphosphoribosylaminopyrimidine deaminase (EC 3.5.4.26); 5-amino-6-(5-phosphoribosylamino)uracil reductase (EC 1.1.1.193). Genes: HMPREF1534_03290 (U6R868)
  2,5-diamino-6-hydroxy-4-(5-phosphoribosylamino)-pyrimidine + H2O + H(+) = 5-amino-6-(5-phospho-D-ribosylamino)uracil + NH4(+) [RHEA:21868]
  5-amino-6-(5-phospho-D-ribitylamino)uracil + NADP(+) = 5-amino-6-(5-phospho-D-ribosylamino)uracil + NADPH + H(+) [RHEA:17845]

Sub-pathway: riboflavin from 2-hydroxy-3-oxobutyl phosphate and 5-amino-6-(D-ribitylamino)uracil
Step 1 of 2: 6,7-dimethyl-8-ribityllumazine synthase (EC 2.5.1.78). Genes: ribH (HMPREF1534_01841, U6RG56)
  (2S)-2-hydroxy-3-oxobutyl phosphate + 5-amino-6-(D-ribitylamino)uracil = 6,7-dimethyl-8-(1-D-ribityl)lumazine + phosphate + 2 H2O + H(+) [RHEA:26152]
